D-alanine biosynthesis in Nocardioides cavernaquae

Class: Amino-acid biosynthesis. Proteins placed by automatic annotation (unreviewed entries).

Sub-pathway: D-alanine from L-alanine
Step 1 of 1: alanine racemase (EC 5.1.1.1). Genes: D4739_08485 (A0A3A5HDX8)
  L-alanine = D-alanine [RHEA:20249]
